Type VII secretion system in Longicatena caecimuris 3BBH23

Genome GCF_018406465.1 (Erysipelotrichia); 1 of 11 orthologous groups present.

- EccA, AAA family ATPase, includes type VII secretion system ATPase EccA (COG1223): KJS44_RS03965 (WP_008689480.1, 379 aa)
Not found in this genome: EccB (COG6049), EccC (COG6062), EccE (COG6050), EspE (COG6052), EspF (COG6053), EspG (COG6054), EspH (COG6055), EspJ (COG6056), EspK (COG6057), EssA (COG6051)
